One carbon pool by folate in unclassified Porphyromonas (metagenomic species pangenome msp_1215)
Subsystem of Gut microbiome atlas model msp_1215, a genome-scale metabolic model of unclassified Porphyromonas (metagenomic species pangenome msp_1215). It holds 17 reactions.
The model file names no subsystems; reactions are grouped by the subsystem or pathway that their identifiers have in BiGG, VMH, KEGG or MetaCyc, so a group may be only a fragment of its pathway.

1. 5,6,7,8-Tetrahydrofolate:NAD+ oxidoreductase, EC 1.5.1.3
   NADH + H+ + Dihydrofolate => NAD + Tetrahydrofolate  (cytosol)

2. Formate:tetrahydrofolate ligase (ADP-forming), EC 3.5.4.9, 6.3.4.3
   ATP + Formate + Tetrahydrofolate => ADP + Phosphate + 10-Formyltetrahydrofolate  (cytosol)

3. 5,10-Methenyltetrahydrofolate 5-hydrolase(decyclizing), EC 3.5.4.9, 6.3.4.3
   H2O + 5-10-Methenyltetrahydrofolate <=> H+ + 10-Formyltetrahydrofolate  (cytosol)

4. 10-Formyltetrahydrofolate:L-methionyl-tRNA N-formyltransferase, EC 2.1.2.9
   10-Formyltetrahydrofolate + L-Methionyl-tRNA => H+ + Tetrahydrofolate + N-Formylmethionyl-tRNA  (cytosol)

5. dihydrofolate reductase, EC 1.5.1.3
   2 NADP + Tetrahydrofolate => 2 NADPH + 2 H+ + Folate  (cytosol)

6. 5,6,7,8-Tetrahydrofolate:NAD+ oxidoreductase, EC 1.5.1.3
   2 NAD + Tetrahydrofolate <=> 2 NADH + 2 H+ + Folate  (cytosol)

7. 5,6,7,8-Tetrahydrofolate:NADP+ oxidoreductase, EC 1.5.1.3
   NADPH + H+ + Dihydrofolate => NADP + Tetrahydrofolate  (cytosol)

8. 5,10-methylenetetrahydrofolate:NADP+ oxidoreductase, EC 1.5.1.5
   NADP + 5-10-Methylenetetrahydrofolate <=> NADPH + 5-10-Methenyltetrahydrofolate  (cytosol)

9. S-Aminomethyldihydrolipoylprotein:(6S)-tetrahydrofolate, EC 2.1.2.10
   H2O + 5-10-Methenyltetrahydrofolate <=> H+ + 5-Formyltetrahydrofolate  (cytosol)

10. 5-Formyltetrahydrofolate cyclo-ligase (ADP-forming), EC 6.3.3.2
   ATP + 5-Formyltetrahydrofolate => ADP + Phosphate + 5-10-Methenyltetrahydrofolate  (cytosol)

11. rxn03005, EC 2.1.2.2
   H2O + 5-10-Methenyltetrahydrofolate + GAR => 2 H+ + Tetrahydrofolate + N-Formyl-GAR  (cytosol)

12. 5-Formyltetrahydrofolate:L-glutamate N-formiminotransferase, EC 2.1.2.5
   L-Glutamate + 5-Formyltetrahydrofolate => H+ + Tetrahydrofolate + N-Formyl-L-glutamate  (cytosol)

13. 5-methyltetrahydrofolate:NADP+ oxidoreductase, EC 1.5.1.20, 1.7.99.5
   NADPH + H+ + 5-10-Methylenetetrahydrofolate => NADP + 5-Methyltetrahydrofolate  (cytosol)

14. Dihydrofolate:NAD+ oxidoreductase, EC 1.5.1.3
   NAD + Dihydrofolate => NADH + H+ + Folate  (cytosol)

15. Dihydrofolate:NADP+ oxidoreductase, EC 1.5.1.3
   NADP + Dihydrofolate => NADPH + H+ + Folate  (cytosol)

16. 5-Formiminotetrahydrofolate ammonia-lyase (cyclizing), EC 4.3.1.4
   2 H+ + 5-Formiminotetrahydrofolate => NH3 + 5-10-Methenyltetrahydrofolate  (cytosol)

17. 5-methyltetrahydrofolate:NAD+ oxidoreductase, EC 1.5.1.20
   NADH + H+ + 5-10-Methylenetetrahydrofolate => NAD + 5-Methyltetrahydrofolate  (cytosol)